D-alanine biosynthesis in Mucilaginibacter corticis

Class: Amino-acid biosynthesis. Proteins placed by automatic annotation (unreviewed entries).

Sub-pathway: D-alanine from L-alanine
Step 1 of 1: alanine racemase (EC 5.1.1.1). Genes: FO440_21520 (A0A556MBQ2)
  L-alanine = D-alanine [RHEA:20249]
